Protoheme biosynthesis in Neiella litorisoli

Class: Porphyrin-containing compound metabolism. Proteins placed by automatic annotation (unreviewed entries).

Sub-pathway: protoheme from protoporphyrin-IX
Step 1 of 1: protoporphyrin ferrochelatase (EC 4.98.1.1); coproporphyrin ferrochelatase (EC 4.99.1.9). Genes: hemH (IC617_17570, A0A8J6QKZ5)
  heme b + 2 H(+) = protoporphyrin IX + Fe(2+) [RHEA:22584]
  Fe-coproporphyrin III + 2 H(+) = coproporphyrin III + Fe(2+) [RHEA:49572]

Not placed at a step:
Other members. Genes: IC617_01040 (A0A8J6UDJ6)
